Pentose and glucuronate interconversions - Streptomyces mobaraensis
KEGG pathway smob00040
Organism: Streptomyces mobaraensis (Prokaryotes > Bacteria > Actinomycetota > Streptomyces)
Genes are placed on KEGG's reference pathway by orthology. The organism may not use every step.
Only part of this genome's gene assignments is listed here.
Class: Metabolism > Carbohydrate metabolism

[Reactions]
  UDP-glucose <=> UDP-glucuronate. UDP-glucose + H2O + 2 NAD+ <=> UDP-glucuronate + 2 NADH + 2 H+ (R00286, EC 1.1.1.22). Catalysed by UDPglucose 6-dehydrogenase: J7W19_12410, J7W19_31425.
  D-Xylulose <=> D-Xylulose 5-phosphate. ATP + D-Xylulose <=> ADP + D-Xylulose 5-phosphate (R01639, EC 2.7.1.17). Catalysed by xylulokinase: J7W19_09970.
  D-Glucose 1-phosphate => UDP-glucose. UTP + D-Glucose 1-phosphate <=> Diphosphate + UDP-glucose (R00289, EC 2.7.7.9). Catalysed by UTP--glucose-1-phosphate uridylyltransferase: galU (J7W19_13115).
  D-Ribulose 5-phosphate <=> D-Xylulose 5-phosphate (R01529, EC 5.1.3.1). Catalysed by ribulose-phosphate 3-epimerase: rpe (J7W19_04855).
  D-Ribulose 1-phosphate <=> Glycerone phosphate + Glycolaldehyde (R12696, EC 4.1.2.17). Catalysed by L-fuculose-phosphate aldolase: J7W19_07120.
